EMBL GEMs Methylocapsa palsarum NE2: Pyruvate metabolism
Organism: Methylocapsa palsarum NE2
9 reactions and 9 genes.
The model file names no subsystems; reactions are grouped by the subsystem or pathway that their identifiers have in BiGG, VMH, KEGG or MetaCyc, so a group may be only a fragment of its pathway.

1. Acetate kinase, EC 2.7.2.15
   Acetate + ATP ⇌ Acetyl phosphate + ADP  (cytosol)
   Genes: WP_091684461.1 or WP_091684716.1

2. Phosphotransacetylase, EC 2.3.1.8
   Acetyl-CoA + Phosphate ⇌ Acetyl phosphate + CoA  (cytosol)
   Genes: WP_091676667.1

3. Acetyl-CoA synthetase, EC 6.2.1.1
   Acetate + ATP + CoA → Acetyl-CoA + AMP + Diphosphate  (cytosol)
   Genes: WP_091677012.1

4. Aldose reductase (acetol)
   Acetol + H+ + NADPH → (S)-Propane-1,2-diol + NADP+  (cytosol)

5. D-Lactaldehyde NAD+ oxidoreductase (glutathione-formylating)
   Reduced glutathione + D-Lactaldehyde + NAD+ ⇌ H+ + (R)-S-Lactoylglutathione + NADH  (cytosol)
   Genes: WP_091682862.1 or WP_091686454.1

6. D-lactate dehydrogenase, EC 1.1.1.28
   D-Lactate + NAD+ ⇌ H+ + NADH + Pyruvate  (cytosol)
   Genes: WP_091686726.1

7. Oxaloacetate decarboxylase, EC 4.1.1.3
   H+ + Oxaloacetate → CO2 + Pyruvate  (cytosol)
   Genes: WP_091682905.1

8. Alcohol dehydrogenase  reverse rxn  acetaldehyde   ethanol, EC 1.1.1.71
   Acetaldehyde + H+ + NADH → Ethanol + NAD+  (cytosol)
   Genes: WP_091684844.1

9. Alcohol dehydrogenase (ethanol), EC 1.1.1.71
   Ethanol + NAD+ ⇌ Acetaldehyde + H+ + NADH  (cytosol)
   Genes: WP_091682862.1 or WP_091684844.1

Genes: WP_091684461.1, WP_091684716.1, WP_091677012.1, WP_091684844.1, WP_091682862.1, WP_091686454.1, WP_091686726.1, WP_091682905.1, WP_091676667.1